Organism: Halococcoides cellulosivorans HArcel1T, genome GCF_003058365.1 (Euryarchaeota); 8 of 14 orthologous groups of one pathway present.

- GlnS, Glutamyl-tRNA synthetase (COG0008; EC 6.1.1.17): HARCEL1_RS06705 (WP_108381782.1, 582 aa)
- HemA, Glutamyl-tRNA reductase (COG0373; EC 1.2.1.70): HARCEL1_RS06050 (WP_108381662.1, 432 aa)
- HemL, Glutamate-1-semialdehyde aminotransferase (COG0001; EC 5.4.3.8): HARCEL1_RS13070 (WP_108383993.1, 443 aa)
- HemB, Delta-aminolevulinic acid dehydratase (porphobilinogen synthase) (COG0113; EC 4.2.1.24): HARCEL1_RS05545 (WP_108381572.1, 326 aa)
- HemC, Porphobilinogen deaminase (COG0181; EC 2.5.1.61): HARCEL1_RS02260 (WP_108380984.1, 360 aa)
- HemD, Uroporphyrinogen-III synthase (COG1587; EC 4.2.1.75): HARCEL1_RS02270 (WP_108380986.1, 240 aa)
- HemY, Protoporphyrinogen IX oxidase (COG1232; EC 1.3.3.4): HARCEL1_RS02735 (WP_108381073.1, 452 aa)
- CysG2, Siroheme synthase (precorrin-2 oxidase/ferrochelatase domain) (COG1648; EC 1.3.1.76): HARCEL1_RS06045 (WP_108381661.1, 212 aa)
Not found in this genome: HemE (COG0407), HemF (COG0408), HemN (COG0635), FldA (COG0716), HemJ (COG1981), HemH (COG0276)

Pathway or system: Heme biosynthesis.
